A KEGG organism pathway
Organism: Echinicola vietnamensis (Prokaryotes > Bacteria > Bacteroidota > Echinicola)
The steps and any description are KEGG's general ones. This genome's genes are matched to them by orthology.

[Genes]
  Echvi_0682: outer membrane protein [K12340]
  Echvi_1393: outer membrane protein [K12340]
  Echvi_1549: outer membrane protein [K12340]
  Echvi_2834: outer membrane protein [K12340]
  Echvi_3742: outer membrane protein [K12340]
  Echvi_4426: outer membrane protein [K12340]
  Echvi_4615: outer membrane protein [K12340]
  Echvi_1116: protein-export membrane protein, SecD/SecF family [K12257]
  Echvi_0268: preprotein translocase, SecE subunit [K03073]
  Echvi_2372: protein translocase, SecG subunit [K03075]
  Echvi_0235: preprotein translocase, SecY subunit [K03076]
  Echvi_1760: preprotein translocase, YajC subunit [K03210]
  Echvi_2399: membrane protein insertase, YidC/Oxa1 family, N-terminal domain protein [K03217]
  Echvi_1429: preprotein translocase subunit SecA (ATPase, RNA helicase) [K03070; EC 7.4.2.8]
  Echvi_0573: signal recognition particle-docking protein FtsY [K03110]
  Echvi_3834: signal recognition particle protein [K03106; EC 3.6.5.4]
  Echvi_4077: twin arginine-targeting protein translocase, TatA/E family [K03116]
  Echvi_1187: twin arginine targeting protein translocase subunit TatC [K03118]

The pathway described above: Bacterial secretion system - Echinicola vietnamensis
KEGG pathway evi03070
Class: Environmental Information Processing > Membrane transport
